# Xylene degradation - Halalkalicoccus jeotgali
KEGG pathway hje00622
Organism: Halalkalicoccus jeotgali (Prokaryotes > Archaea > Methanobacteriota > Halalkalicoccus)
Derived from the reference map by orthology, which does not show that the pathway is active here.
Class: Metabolism > Xenobiotics biodegradation and metabolism

[Reactions]
  2-Hydroxy-2,4-pentadienoate => 4-Hydroxy-2-oxopentanoate. 2-Hydroxy-2,4-pentadienoate + H2O <=> 4-Hydroxy-2-oxopentanoate (R02601, EC 4.2.1.80). Catalysed by 2-keto-4-pentenoate hydratase: HacjB3_16661.
  4-Methylcatechol => 2-Hydroxy-5-methyl-cis,cis-muconic semialdehyde. 4-Methylcatechol + Oxygen <=> 2-Hydroxy-5-methyl-cis,cis-muconic semialdehyde (R05295, EC 1.13.11.2). Catalysed by catechol 2,3-dioxygenase: HacjB3_00360.
  2,3-Dihydroxytoluene => 2-Hydroxy-6-keto-2,4-heptadienoate. 2,3-Dihydroxytoluene + Oxygen <=> 2-Hydroxy-6-keto-2,4-heptadienoate (R04089, EC 1.13.11.2). Catalysed by catechol 2,3-dioxygenase: HacjB3_00360.
